D-glucarate degradation in Hydrogenophaga intermedia

Class: Carbohydrate acid metabolism. Proteins placed by automatic annotation (unreviewed entries).

Sub-pathway: 2,5-dioxopentanoate from D-glucarate
Step 1 of 2: glucarate dehydratase (EC 4.2.1.40). Genes: BN948_04816 (A0A1L1PK49)
  D-glucarate = 5-dehydro-4-deoxy-D-glucarate + H2O [RHEA:14573]
